L-threonine biosynthesis in Corynebacterium phoceense

Class: Amino-acid biosynthesis. Proteins placed by automatic annotation (unreviewed entries).

Sub-pathway: L-threonine from L-aspartate
Step 1 of 5: aspartate kinase (EC 2.7.2.4). Genes: EJK80_01390 (A0A540R946)
  L-aspartate + ATP = 4-phospho-L-aspartate + ADP [RHEA:23776]
Step 2 of 5: aspartate-semialdehyde dehydrogenase (EC 1.2.1.11). Genes: asd (EJK80_01395, A0A540RA63)
  L-aspartate 4-semialdehyde + phosphate + NADP(+) = 4-phospho-L-aspartate + NADPH + H(+) [RHEA:24284]
Step 3 of 5: homoserine dehydrogenase (EC 1.1.1.3). Genes: EJK80_05620 (A0A540R7M5)
  L-homoserine + NAD(+) = L-aspartate 4-semialdehyde + NADH + H(+) [RHEA:15757]
  L-homoserine + NADP(+) = L-aspartate 4-semialdehyde + NADPH + H(+) [RHEA:15761]
Step 4 of 5: homoserine kinase (EC 2.7.1.39). Genes: thrB (EJK80_05615, A0A540R7M2)
  L-homoserine + ATP = O-phospho-L-homoserine + ADP + H(+) [RHEA:13985]
Step 5 of 5: threonine synthase (EC 4.2.3.1). Genes: EJK80_01235 (A0A540RAG6)
  O-phospho-L-homoserine + H2O = L-threonine + phosphate [RHEA:10840]
